# Protein translocation > mitochondrion > inner mitochondrion membrane TIM translocation system > component Tim23

Organism: Actinidia chinensis
Source: MapMan bin assignment (PLAZA 5.0)

Genes assigned to this bin (3):
- Actinidia21779
- Actinidia26041
- Actinidia39093

Identifier: 23.2.3.5
Parent bin: Protein translocation > mitochondrion > inner mitochondrion membrane TIM translocation system
